Fatty acid beta-oxidation in Cellulomonas cellasea DSM 20118

Class: Lipid metabolism. Proteins placed by automatic annotation (unreviewed entries).

Member: 3-hydroxyacyl-CoA dehydrogenase (EC 1.1.1.35). Genes: Q760_11665 (A0A0A0B999)
  a (3S)-3-hydroxyacyl-CoA + NAD(+) = a 3-oxoacyl-CoA + NADH + H(+) [RHEA:22432]
